Nitrogen metabolism in unclassified Roseburia (metagenomic species pangenome msp_1120)
Subsystem of Gut microbiome atlas model msp_1120, a genome-scale metabolic model of unclassified Roseburia (metagenomic species pangenome msp_1120). It holds 3 reactions.
The model file names no subsystems; reactions are grouped by the subsystem or pathway that their identifiers have in BiGG, VMH, KEGG or MetaCyc, so a group may be only a fragment of its pathway.

- NADH + 2 H+ + Hydroxylamine => H2O + NAD + NH3 in the cytosol. Ammonia:(acceptor) oxidoreductase (EC 1.7.1.10, 1.7.99.1), no gene assigned.
- ADP + Carbamoylphosphate => ATP + H+ + Carbamate in the cytosol. ATP:carbamate phosphotransferase (EC 2.7.2.2), no gene assigned.
- H2O + 3 NAD + NH4OH => 3 NADH + 3 H+ + Nitrite in the cytosol. ammonium-hydroxide:NADP+ oxidoreductase (EC 1.7.1.4), no gene assigned.